Organism: Qipengyuania oceanensis. Proteins placed by automatic annotation (unreviewed entries).

Member: trehalose-phosphatase (EC 3.1.3.12). Genes: otsB (GRI48_06595, A0A844YCD0)
  alpha,alpha-trehalose 6-phosphate + H2O = alpha,alpha-trehalose + phosphate [RHEA:23420]

Pathway: trehalose biosynthesis (glycan biosynthesis) in Qipengyuania oceanensis.
